Organism: Butyrivibrio proteoclasticus. Proteins placed by automatic annotation (unreviewed entries).

Sub-pathway: (S)-dihydroorotate from bicarbonate
Step 1 of 3: carbamoyl-phosphate synthase (glutamine-hydrolyzing) (EC 6.3.5.5); glutaminase (EC 3.5.1.2). Genes: carA (SAMN04487928_104155, A0A1I5RRG0)
  hydrogencarbonate + L-glutamine + 2 ATP + H2O = carbamoyl phosphate + L-glutamate + 2 ADP + phosphate + 2 H(+) [RHEA:18633]
  L-glutamine + H2O = L-glutamate + NH4(+) [RHEA:15889]
Step 1 of 3: carbamoyl-phosphate synthase (glutamine-hydrolyzing) (EC 6.3.5.5); carbamoyl-phosphate synthase (ammonia) (EC 6.3.4.16). Genes: carB (SAMN04487928_104154, A0A1I5RRP8), SAMN04487928_10790 (A0A1I5SVZ2)
  hydrogencarbonate + L-glutamine + 2 ATP + H2O = carbamoyl phosphate + L-glutamate + 2 ADP + phosphate + 2 H(+) [RHEA:18633]
  hydrogencarbonate + NH4(+) + 2 ATP = carbamoyl phosphate + 2 ADP + phosphate + 2 H(+) [RHEA:18029]
Step 2 of 3: aspartate carbamoyltransferase (EC 2.1.3.2). Genes: pyrB (SAMN04487928_107120, A0A1I5SZF7)
  carbamoyl phosphate + L-aspartate = N-carbamoyl-L-aspartate + phosphate + H(+) [RHEA:20013]
Step 3 of 3: dihydroorotase (EC 3.5.2.3). Genes: pyrC (SAMN04487928_11312, A0A1I5UIK4)
  (S)-dihydroorotate + H2O = N-carbamoyl-L-aspartate + H(+) [RHEA:24296]

Sub-pathway: orotate from (S)-dihydroorotate (NAD(+) route)
Step 1 of 1: dihydroorotate dehydrogenase (NAD(+)) (EC 1.3.1.14). Genes: pyrD (SAMN04487928_11310, A0A1I5UIZ4)
  (S)-dihydroorotate + NAD(+) = orotate + NADH + H(+) [RHEA:13513]
  (S)-dihydroorotate + A = orotate + AH2 [RHEA:18073]

Sub-pathway: UMP from orotate
Step 1 of 2: orotate phosphoribosyltransferase (EC 2.4.2.10). Genes: pyrE (SAMN04487928_10884, A0A1I5T9J6)
  orotidine 5'-phosphate + diphosphate = orotate + 5-phospho-alpha-D-ribose 1-diphosphate [RHEA:10380]
Step 2 of 2: orotidine-5'-phosphate decarboxylase (EC 4.1.1.23). Genes: pyrF (SAMN04487928_10883, A0A1I5T9P1)
  orotidine 5'-phosphate + H(+) = UMP + CO2 [RHEA:11596]

Not placed at a step:
Other members. Genes: pyrK (SAMN04487928_11311, A0A1I5UIK7)

Pathway: UMP biosynthesis via de novo pathway (pyrimidine metabolism) in Butyrivibrio proteoclasticus.
